# RNA biosynthesis > DNA-binding transcriptional regulation > beta-hairpin exposed by alpha/beta-scaffold structure > ERF transcription factor activity > subgroup ERF-X transcription factor

Organism: Solanum tuberosum
Source: MapMan bin assignment (Mercator4 v7, UniTato)

Genes assigned to this bin (12):
Soltu.DM.12G011520, Soltu.DM.03G032450, Soltu.DM.04G027450, Soltu.DM.01G047760, Soltu.DM.02G028910, Soltu.DM.04G008290, Soltu.DM.02G028900, Soltu.DM.10G015440, Soltu.DM.10G015420, Soltu.DM.12G007600, Soltu.DM.04G024100, Soltu.DM.10G015450

Identifier: 14.5.7.10.10
Parent bin: RNA biosynthesis > DNA-binding transcriptional regulation > beta-hairpin exposed by alpha/beta-scaffold structure > ERF transcription factor activity
